Pathway: Methane metabolism - Candidatus Comchoanobacter bicostacola
KEGG pathway gbac00680
Organism: Candidatus Comchoanobacter bicostacola (Prokaryotes > Bacteria > other Gammaproteobacteria > Comchoanobacter)
Derived from the reference map by orthology, which does not show that the pathway is active here.
Class: Metabolism > Energy metabolism

## Reactions
Glycine => L-Serine. 5,10-Methylenetetrahydrofolate + Glycine + H2O <=> Tetrahydrofolate + L-Serine (R00945, EC 2.1.2.1). Catalysed by glycine hydroxymethyltransferase: MMH89_03795.
Oxaloacetate => (S)-Malate. (S)-Malate + NAD+ <=> Oxaloacetate + NADH + H+ (R00342, EC 1.1.1.37). Catalysed by malate dehydrogenase: MMH89_02890.
(2R)-3-Sulfolactate => 3-Sulfopyruvate. (2R)-3-Sulfolactate + NAD+ <=> 3-Sulfopyruvate + NADH + H+ (R07136, EC 1.1.1.37). Catalysed by malate dehydrogenase: MMH89_02890.
Glycerone phosphate <=> D-Fructose 1,6-bisphosphate. D-Fructose 1,6-bisphosphate <=> Glycerone phosphate + D-Glyceraldehyde 3-phosphate (R01068, EC 4.1.2.13). Catalysed by fructose-bisphosphate aldolase, class II: MMH89_04780.
L-Serine => 5,10-Methylenetetrahydromethanopterin. L-Serine + 5,6,7,8-Tetrahydromethanopterin <=> 5,10-Methylenetetrahydromethanopterin + Glycine + H2O (R09099, EC 2.1.2.1). Catalysed by glycine hydroxymethyltransferase: MMH89_03795.
